CTP biosynthesis via de novo pathway in Collimonas arenae

Class: Pyrimidine metabolism. Proteins placed by automatic annotation (unreviewed entries).

Sub-pathway: UDP from UMP (UMPK route)
Step 1 of 1: UMP kinase (EC 2.7.4.22). Genes: pyrH (LT85_3428, A0A0A1FDI3), pyrH (CAter282_3130, A0A127QLA7)
  UMP + ATP = UDP + ADP [RHEA:24400]

Sub-pathway: CTP from UDP
Step 2 of 2: CTP synthase (glutamine hydrolyzing) (EC 6.3.4.2). Genes: pyrG (LT85_3518, A0A0A1FDT9), pyrG (CAter282_3220, A0A127PTB8)
  UTP + L-glutamine + ATP + H2O = CTP + L-glutamate + ADP + phosphate + 2 H(+) [RHEA:26426]
  UTP + NH4(+) + ATP = CTP + ADP + phosphate + 2 H(+) [RHEA:16597]
  L-glutamine + H2O = L-glutamate + NH4(+) [RHEA:15889]
